LPS O-antigen biosynthesis in Thalassotalea euphylliae

Class: Bacterial outer membrane biogenesis. Proteins placed by automatic annotation (unreviewed entries).

Member: UDP-N-acetylglucosamine--undecaprenyl-phosphate N-acetylglucosaminephosphotransferase (EC 2.7.8.33). Genes: wecA (DXX94_05680, A0A3E0TZZ0)
  di-trans,octa-cis-undecaprenyl phosphate + UDP-N-acetyl-alpha-D-glucosamine = N-acetyl-alpha-D-glucosaminyl-di-trans,octa-cis-undecaprenyl diphosphate + UMP [RHEA:28090]
